# Sulfur metabolism - Dialister hominis
KEGG pathway dho00920
Organism: Dialister hominis (Prokaryotes > Bacteria > other Bacillota > Dialister)
The steps and any description are KEGG's general ones. This genome's genes are matched to them by orthology.
Class: Metabolism > Energy metabolism

Reactions:
- 3'-Phosphoadenylyl sulfate => Adenylyl sulfate. 3'-Phosphoadenylyl sulfate + H2O <=> Adenylyl sulfate + Orthophosphate (R00508, EC 3.1.3.7). Catalysed by bifunctional oligoribonuclease and PAP phosphatase NrnA: Dia5BBH33_02980.
- O-Succinyl-L-homoserine + Hydrogen sulfide => Succinate + L-Homocysteine. O-Succinyl-L-homoserine + Hydrogen sulfide <=> L-Homocysteine + Succinate (R01288, EC 2.5.1.48). Catalysed by cystathionine gamma-synthase: Dia5BBH33_14500.
- Thiosulfate => Sulfite. Thiosulfate + Cyanide ion <=> Sulfite + Thiocyanate (R01931, EC 2.8.1.1). Catalysed by thiosulfate sulfurtransferase: pspE (Dia5BBH33_03020).
